Organism: Avicennia marina
Source: MapMan bin assignment (PLAZA 5.0)

Genes assigned to this bin (2):
- MSTRG.7388
- MSTRG.16140

MapMan bin: Coenzyme metabolism > chlorophyll metabolism > chlorophyll biosynthesis > magnesium-chelatase complex > component CHLI
Identifier: 7.13.1.1.3
Parent bin: Coenzyme metabolism > chlorophyll metabolism > chlorophyll biosynthesis > magnesium-chelatase complex
